D-ribose degradation in Gordonia mangrovi

Class: Carbohydrate metabolism. Proteins placed by automatic annotation (unreviewed entries).

Sub-pathway: D-ribose 5-phosphate from beta-D-ribopyranose
Step 2 of 2: ribokinase (EC 2.7.1.15). Genes: rbsK (GIY30_10420, A0A6L7GQ80)
  D-ribose + ATP = D-ribose 5-phosphate + ADP + H(+) [RHEA:13697]
